L-threonine biosynthesis in Advenella kashmirensis WT001

Class: Amino-acid biosynthesis. Proteins placed by automatic annotation (unreviewed entries).

Sub-pathway: L-threonine from L-aspartate
Step 4 of 5: homoserine kinase (EC 2.7.1.39). Genes: thrB (TKWG_14485, I3UD69)
  L-homoserine + ATP = O-phospho-L-homoserine + ADP + H(+) [RHEA:13985]

Not placed at a step:
Other members. Genes: TKWG_15625 (I3UDM8)
